Organism: Glycine max
Source: MapMan bin assignment (PLAZA 5.0)

Genes assigned to this bin (7):
- Glyma.10G176766
- Glyma.10G176832
- LOC100779768 (CLP protease regulatory subunit CLPX1, mitochondrial)
- LOC100805340 (CLP protease regulatory subunit CLPX1, mitochondrial)
- LOC100810042 (CLP protease regulatory subunit CLPX1, mitochondrial)
- LOC100816191 (CLP protease regulatory subunit CLPX1, mitochondrial)
- LOC100818418 (CLP protease regulatory subunit CLPX3, mitochondrial)

MapMan bin: Protein homeostasis > proteolysis > serine-type peptidase activities > mitochondrion Clp-type protease complex > chaperone component ClpX
Identifier: 19.4.2.8.2
Parent bin: Protein homeostasis > proteolysis > serine-type peptidase activities > mitochondrion Clp-type protease complex
